Gluconeogenesis in Halothermothrix orenii H 168

Class: Carbohydrate biosynthesis. Proteins placed by automatic annotation (unreviewed entries).

Member: pyruvate, water dikinase (EC 2.7.9.2). Genes: Hore_12720 (B8CXK3)
  pyruvate + ATP + H2O = phosphoenolpyruvate + AMP + phosphate + 2 H(+) [RHEA:11364]
Member: glucose-6-phosphate isomerase (EC 5.3.1.9). Genes: pgi (Hore_19060, B8CZD5)
  alpha-D-glucose 6-phosphate = beta-D-fructose 6-phosphate [RHEA:11816]
Member: triose-phosphate isomerase (EC 5.3.1.1). Genes: tpiA (Hore_15810, B8CYG1)
  D-glyceraldehyde 3-phosphate = dihydroxyacetone phosphate [RHEA:18585]
Member: L-serine ammonia-lyase (EC 4.3.1.17). Genes: Hore_16340 (B8CYL4)
  L-serine = pyruvate + NH4(+) [RHEA:19169]
